# Folate biosynthesis - Pontibacillus chungwhensis
KEGG pathway pchu00790
Organism: Pontibacillus chungwhensis (Prokaryotes > Bacteria > Bacilli > Pontibacillus)
The steps and any description are KEGG's general ones. This genome's genes are matched to them by orthology.
Class: Metabolism > Metabolism of cofactors and vitamins

PreQ1 biosynthesis, GTP => 7-Aminomethyl-7-deazaguanine (module M00988, complete in this genome)
1) GTP => Formamidopyrimidine nucleoside triphosphate. GTP + H2O <=> Formamidopyrimidine nucleoside triphosphate (R00428, EC 3.5.4.16). Catalysed by GTP cyclohydrolase IB: folE2 (QNI29_10600).
2) Formamidopyrimidine nucleoside triphosphate => 2,5-Diaminopyrimidine nucleoside triphosphate. Formamidopyrimidine nucleoside triphosphate + H2O <=> 2,5-Diaminopyrimidine nucleoside triphosphate + Formate (R05046, EC 3.5.4.16). Catalysed by GTP cyclohydrolase IB: folE2.
3) 2,5-Diaminopyrimidine nucleoside triphosphate <=> 2,5-Diamino-6-(5'-triphosphoryl-3',4'-trihydroxy-2'-oxopentyl)-amino-4-oxopyrimidine (R05048, EC 3.5.4.16). Catalysed by GTP cyclohydrolase IB: folE2.
4) 2,5-Diamino-6-(5'-triphosphoryl-3',4'-trihydroxy-2'-oxopentyl)-amino-4-oxopyrimidine => 7,8-Dihydroneopterin 3'-triphosphate. 7,8-Dihydroneopterin 3'-triphosphate + H2O <=> 2,5-Diamino-6-(5'-triphosphoryl-3',4'-trihydroxy-2'-oxopentyl)-amino-4-oxopyrimidine (R04639, EC 3.5.4.16). Catalysed by GTP cyclohydrolase IB: folE2.
5) 7,8-Dihydroneopterin 3'-triphosphate => 6-Carboxy-5,6,7,8-tetrahydropterin. 7,8-Dihydroneopterin 3'-triphosphate + H2O <=> 6-Carboxy-5,6,7,8-tetrahydropterin + Acetaldehyde + Triphosphate (R09959, EC 4.1.2.50). Catalysed by 6-pyruvoyltetrahydropterin/6-carboxytetrahydropterin synthase: queD (QNI29_02790).
6) 6-Carboxy-5,6,7,8-tetrahydropterin => 7-Carboxy-7-carbaguanine. 6-Carboxy-5,6,7,8-tetrahydropterin <=> 7-Carboxy-7-carbaguanine + Ammonia (R10002, EC 4.3.99.3). Catalysed by 7-carboxy-7-deazaguanine synthase: queE (QNI29_02795).
7) 7-Carboxy-7-carbaguanine => 7-Cyano-7-carbaguanine. 2 ATP + Ammonia + 7-Carboxy-7-carbaguanine <=> 2 AMP + 2 Diphosphate + 7-Cyano-7-carbaguanine (R09978, EC 6.3.4.20). Catalysed by 7-cyano-7-deazaguanine synthase: queC (QNI29_02785).
8) 7-Cyano-7-carbaguanine => 7-Aminomethyl-7-carbaguanine. 7-Aminomethyl-7-carbaguanine + 2 NADP+ <=> 7-Cyano-7-carbaguanine + 2 NADPH + 2 H+ (R07605, EC 1.7.1.13). Catalysed by 7-cyano-7-deazaguanine reductase: queF (QNI29_00120).

Tetrahydrofolate biosynthesis, GTP => THF (module M00126, partly present)
1) GTP => Formamidopyrimidine nucleoside triphosphate. Reaction R00428 (folE2), as in step 1 of module M00988.
2) Formamidopyrimidine nucleoside triphosphate => 2,5-Diaminopyrimidine nucleoside triphosphate. Reaction R05046 (folE2), as in step 2 of module M00988.
3) 2,5-Diaminopyrimidine nucleoside triphosphate => 2,5-Diamino-6-(5'-triphosphoryl-3',4'-trihydroxy-2'-oxopentyl)-amino-4-oxopyrimidine. Reaction R05048 (folE2), as in step 3 of module M00988.
4) 2,5-Diamino-6-(5'-triphosphoryl-3',4'-trihydroxy-2'-oxopentyl)-amino-4-oxopyrimidine => 7,8-Dihydroneopterin 3'-triphosphate. Reaction R04639 (folE2), as in step 4 of module M00988.
5) 7,8-Dihydroneopterin 3'-triphosphate => Dihydroneopterin phosphate. Reaction R04638. No gene is listed for this step.
6) Dihydroneopterin phosphate => 7,8-Dihydroneopterin. Reaction R04621. No gene is listed for this step.
7) 7,8-Dihydroneopterin => 6-(Hydroxymethyl)-7,8-dihydropterin. 7,8-Dihydroneopterin <=> Glycolaldehyde + 6-(Hydroxymethyl)-7,8-dihydropterin (R03504, EC 4.1.2.25). Catalysed by 7,8-dihydroneopterin aldolase/epimerase/oxygenase: folB (QNI29_00475).
8) 6-(Hydroxymethyl)-7,8-dihydropterin => 6-Hydroxymethyl-7,8-dihydropterin diphosphate. ATP + 6-(Hydroxymethyl)-7,8-dihydropterin <=> AMP + 6-Hydroxymethyl-7,8-dihydropterin diphosphate (R03503, EC 2.7.6.3). Catalysed by 2-amino-4-hydroxy-6-hydroxymethyldihydropteridine diphosphokinase: folK (QNI29_00480).
9) From the product of step 7: 6-(Hydroxymethyl)-7,8-dihydropterin => Dihydropteroate. 6-(Hydroxymethyl)-7,8-dihydropterin + 4-Aminobenzoate <=> Dihydropteroate + H2O (R03066, EC 2.5.1.15). Catalysed by dihydropteroate synthase: folP (QNI29_00470).
10) From the product of step 8: 6-Hydroxymethyl-7,8-dihydropterin diphosphate => Dihydropteroate. 6-Hydroxymethyl-7,8-dihydropterin diphosphate + 4-Aminobenzoate <=> Diphosphate + Dihydropteroate (R03067, EC 2.5.1.15). Catalysed by dihydropteroate synthase: folP.
11) Dihydropteroate => Dihydrofolate. ATP + Dihydropteroate + L-Glutamate <=> ADP + Orthophosphate + Dihydrofolate (R02237, EC 6.3.2.12, 6.3.2.17). Catalysed by dihydrofolate synthase / folylpolyglutamate synthase: QNI29_15350.
12) Dihydrofolate <=> Tetrahydrofolate. Tetrahydrofolate + NAD+ <=> Dihydrofolate + NADH + H+ (R00936, EC 1.5.1.3). Catalysed by dihydrofolate reductase: QNI29_11190. Alternatively: Tetrahydrofolate + NADP+ <=> Dihydrofolate + NADPH + H+ (R00939, EC 1.5.1.3). Catalysed by dihydrofolate reductase: QNI29_11190.

Further reactions
GTP => 2,5-Diamino-6-(5-phospho-D-ribosylamino)pyrimidin-4(3H)-one. GTP + 4 H2O <=> Formate + 2,5-Diamino-6-(5-phospho-D-ribosylamino)pyrimidin-4(3H)-one + 2 Orthophosphate (R00425, EC 3.5.4.25). Catalysed by 3,4-dihydroxy 2-butanone 4-phosphate synthase / GTP cyclohydrolase II: QNI29_19960.
7,8-Dihydroneopterin 3'-triphosphate => 6-Pyruvoyltetrahydropterin. 7,8-Dihydroneopterin 3'-triphosphate <=> 6-Pyruvoyltetrahydropterin + Triphosphate (R04286, EC 4.2.3.12). Catalysed by 6-pyruvoyltetrahydropterin/6-carboxytetrahydropterin synthase: queD.
7,8-Dihydroneopterin => 7,8-Dihydroxanthopterin. 7,8-Dihydroneopterin + Oxygen <=> 7,8-Dihydroxanthopterin + Formate + Glycolaldehyde (R11037, EC 1.13.11.81). Catalysed by 7,8-dihydroneopterin aldolase/epimerase/oxygenase: folB.
7,8-Dihydroneopterin <=> 7,8-Dihydromonapterin (R11073, EC 5.1.99.8). Catalysed by 7,8-dihydroneopterin aldolase/epimerase/oxygenase: folB.
Dihydrofolate <=> Folate. Dihydrofolate + NAD+ <=> Folate + NADH + H+ (R02235, EC 1.5.1.3). Catalysed by dihydrofolate reductase: QNI29_11190.
Folate => Tetrahydrofolate. Tetrahydrofolate + 2 NAD+ <=> Folate + 2 NADH + 2 H+ (R00937, EC 1.5.1.3). Catalysed by dihydrofolate reductase: QNI29_11190.
Tetrahydrofolate <=> THF-L-glutamate. ATP + Tetrahydrofolate + L-Glutamate <=> ADP + Orthophosphate + THF-L-glutamate (R00942, EC 6.3.2.17). Catalysed by dihydrofolate synthase / folylpolyglutamate synthase: QNI29_15350.
Folate => Tetrahydrofolate. Tetrahydrofolate + 2 NADP+ <=> Folate + 2 NADPH + 2 H+ (R00940, EC 1.5.1.3). Catalysed by dihydrofolate reductase: QNI29_11190.
Dihydrofolate <=> Folate. Dihydrofolate + NADP+ <=> Folate + NADPH + H+ (R02236, EC 1.5.1.3). Catalysed by dihydrofolate reductase: QNI29_11190.
4a-Hydroxytetrahydrobiopterin => Dihydrobiopterin. 4a-Hydroxytetrahydrobiopterin <=> Dihydrobiopterin + H2O (R04734, EC 4.2.1.96). Catalysed by 4a-hydroxytetrahydrobiopterin dehydratase: QNI29_07975.
7,8-Dihydrobiopterin => Tetrahydrobiopterin. Tetrahydrobiopterin + NADP+ <=> 7,8-Dihydrobiopterin + NADPH + H+ (R11765, EC 1.5.1.3). Catalysed by dihydrofolate reductase: QNI29_11190.
Chorismate => 4-Amino-4-deoxychorismate. Chorismate + L-Glutamine <=> 4-Amino-4-deoxychorismate + L-Glutamate (R01716, EC 2.6.1.85). Catalysed by para-aminobenzoate synthetase component II: QNI29_12065; para-aminobenzoate synthetase / 4-amino-4-deoxychorismate lyase: pabB (QNI29_12060).
4-Amino-4-deoxychorismate => 4-Aminobenzoate. 4-Amino-4-deoxychorismate <=> 4-Aminobenzoate + Pyruvate (R05553, EC 4.1.3.38). Catalysed by para-aminobenzoate synthetase / 4-amino-4-deoxychorismate lyase: pabB.
Chorismate => 4-Amino-4-deoxychorismate. Chorismate + 2 L-Glutamine + H2O <=> 4-Amino-4-deoxychorismate + 2 L-Glutamate + Ammonia (R12939, EC 2.6.1.123). Catalysed by 4-amino-4-deoxychorismate synthase (2-amino-4-deoxychorismate-forming) component II: QNI29_02865.
THF-polyglutamate <=> THF-polyglutamate. ATP + THF-polyglutamate(n) + L-Glutamate <=> ADP + Orthophosphate + THF-polyglutamate(n+1) (R04241, EC 6.3.2.17). Catalysed by dihydrofolate synthase / folylpolyglutamate synthase: QNI29_15350.

Modules complete in this genome
PreQ1 biosynthesis, GTP => 7-Aminomethyl-7-deazaguanine (M00988)
